Thiamine diphosphate biosynthesis in Eubacterium maltosivorans

Class: Cofactor biosynthesis. Proteins placed by automatic annotation (unreviewed entries).

Sub-pathway: 4-methyl-5-(2-phosphoethyl)-thiazole from 5-(2-hydroxyethyl)-4-methylthiazole
Step 1 of 1: hydroxyethylthiazole kinase (EC 2.7.1.50). Genes: thiM (CPZ25_006825, A0A4P9C6E6)
  5-(2-hydroxyethyl)-4-methylthiazole + ATP = 4-methyl-5-(2-phosphooxyethyl)-thiazole + ADP + H(+) [RHEA:24212]

Sub-pathway: thiamine phosphate from 4-amino-2-methyl-5-diphosphomethylpyrimidine and 4-methyl-5-(2-phosphoethyl)-thiazole
Step 1 of 1: thiamine phosphate synthase (EC 2.5.1.3). Genes: thiE (CPZ25_006820, A0A4P9C6D8)
  2-[(2R,5Z)-2-carboxy-4-methylthiazol-5(2H)-ylidene]ethyl phosphate + 4-amino-2-methyl-5-(diphosphooxymethyl)pyrimidine + 2 H(+) = thiamine phosphate + CO2 + diphosphate [RHEA:47844]
  4-methyl-5-(2-phosphooxyethyl)-thiazole + 4-amino-2-methyl-5-(diphosphooxymethyl)pyrimidine + H(+) = thiamine phosphate + diphosphate [RHEA:22328]
  2-(2-carboxy-4-methylthiazol-5-yl)ethyl phosphate + 4-amino-2-methyl-5-(diphosphooxymethyl)pyrimidine + 2 H(+) = thiamine phosphate + CO2 + diphosphate [RHEA:47848]

Not placed at a step:
Member: tRNA uracil 4-sulfurtransferase (EC 2.8.1.4). Genes: thiI (CPZ25_005350, A0A4V1GLS2)
  [ThiI sulfur-carrier protein]-S-sulfanyl-L-cysteine + a uridine in tRNA + 2 reduced [2Fe-2S]-[ferredoxin] + ATP + H(+) = [ThiI sulfur-carrier protein]-L-cysteine + a 4-thiouridine in tRNA + 2 oxidized [2Fe-2S]-[ferredoxin] + AMP + diphosphate [RHEA:24176]
  [ThiS sulfur-carrier protein]-C-terminal Gly-Gly-AMP + S-sulfanyl-L-cysteinyl-[cysteine desulfurase] + AH2 = [ThiS sulfur-carrier protein]-C-terminal-Gly-aminoethanethioate + L-cysteinyl-[cysteine desulfurase] + A + AMP + 2 H(+) [RHEA:43340]
Member: phosphomethylpyrimidine synthase (EC 4.1.99.17). Genes: thiC (CPZ25_006830, A0A4P9C6L4)
  5-amino-1-(5-phospho-beta-D-ribosyl)imidazole + S-adenosyl-L-methionine = 4-amino-2-methyl-5-(phosphooxymethyl)pyrimidine + CO + 5'-deoxyadenosine + formate + L-methionine + 3 H(+) [RHEA:24840]
Member: thiazole synthase (EC 2.8.1.10). Genes: thiG (CPZ25_017200, A0A4P9CDM8)
  [ThiS sulfur-carrier protein]-C-terminal-Gly-aminoethanethioate + 2-iminoacetate + 1-deoxy-D-xylulose 5-phosphate = [ThiS sulfur-carrier protein]-C-terminal Gly-Gly + 2-[(2R,5Z)-2-carboxy-4-methylthiazol-5(2H)-ylidene]ethyl phosphate + 2 H2O + H(+) [RHEA:26297]
